# Bacterial secretion system - Borreliella spielmanii
KEGG pathway bspi03070
Organism: Borreliella spielmanii (Prokaryotes > Bacteria > Spirochaetota > Borreliella)
The steps and any description are KEGG's general ones. This genome's genes are matched to them by orthology.
Class: Environmental Information Processing > Membrane transport

Gram-negative bacteria secrete a wide range of proteins whose functions include biogenesis of organelles, such as pilli and flagella, nutrient acquisition, virulence, and efflux of drugs and other toxins. Six distinct secretion systems have been shown to mediate protein export through the inner and outer membranes of Gram-negative bacteria. These pathways are highly conserved throughout the Gram-negative bacterial species. In Gram-positive bacteria, secreted proteins are commonly translocated across the single membrane by the Sec pathway or the two-arginine (Tat) pathway.

Genes
* secD (QIA25_03890): protein translocase subunit SecD [K03072]
* secF (QIA25_03895): protein translocase subunit SecF [K03074]
* secE (QIA25_02545): preprotein translocase subunit SecE [K03073]
* secG (QIA25_00875): preprotein translocase subunit SecG [K03075]
* secY (QIA25_03100): preprotein translocase subunit SecY [K03076]
* yajC (QIA25_03885): preprotein translocase subunit YajC [K03210]
* yidC (QIA25_02800): membrane protein insertase YidC [K03217]
* secA (QIA25_01355): preprotein translocase subunit SecA [K03070; EC 7.4.2.8]
* ftsY (QIA25_00985): signal recognition particle-docking protein FtsY [K03110]
* ffh (QIA25_04100): signal recognition particle protein [K03106; EC 3.6.5.4]
